Salmonella enterica subsp. enterica serovar Enteritidis OLF-SE3-98983-4

Carbohydrate-active enzymes of this genome, by CAZy family (locus or protein name [GenBank protein]).
Taxonomy ID: 149539
Lineage: cellular organisms; Bacteria; Pseudomonadati; Pseudomonadota; Gammaproteobacteria; Enterobacterales; Enterobacteriaceae; Salmonella; Salmonella enterica; Salmonella enterica subsp. enterica
Glycoside Hydrolases (GH) in 48 proteins; GlycosylTransferases (GT) in 43 proteins; Carbohydrate Esterases (CE) in 3 proteins; Carbohydrate-Binding Modules (CBM) in 12 proteins

GH1
  IY61_18990 [AIM89903.1]
  IY61_15310 [AIM89197.1]
GH3
  IY61_09780 [AIM88142.1]
  IY61_11215 [AIM88416.1]
GH4
  IY61_09145 [AIM88025.1]
  IY61_21560 [AIM90369.1]
GH8
  IY61_18170 [AIM89748.1]
GH13
  IY61_07915 [AIM87792.1]
  IY61_05500 [AIM87339.1]
  IY61_18435 (MalS) [AIM89797.1]
  IY61_22255 [AIM90502.1]
GH18+CBM5
  IY61_00090 [AIM86313.1]
GH19
  IY61_06115 (fragment) [AIM87450.1]
GH19+CBM73
  IY61_01215 [AIM86536.1]
GH23
  IY61_22995 [AIM90636.1]
  IY61_15615 (MltC) [AIM89258.1]
  IY61_06530 [AIM87529.1]
  IY61_14400 [AIM89020.1]
  IY61_13255 [AIM88803.1]
GH23+CBM50+CBM50
  IY61_01350 (MltD) [AIM86557.1]
GH24
  IY61_18110 (fragment) [AIM89736.1]
  IY61_13710 [AIM88889.1]
  IY61_06040 [AIM87438.1]
GH31
  IY61_00215 [AIM86337.1]
  IY61_18855 [AIM89881.1]
  IY61_20160 [AIM90112.1]
GH33
  IY61_09530 [AIM88096.1]
GH37
  IY61_18100 (TreF) [AIM89734.1]
  IY61_06545 (TreA) [AIM87532.1]
GH43
  IY61_00775 [AIM86449.1]
GH73
  IY61_18425 [AIM89796.1]
  IY61_09920 (FlgJ) [AIM88170.1]
GH77
  IY61_17650 (MalQ) [AIM89646.1]
GH102
  IY61_14975 (MltA) [AIM89134.1]
GH103
  IY61_14165 [AIM88975.1]
GH105
  IY61_05760 [AIM87387.1]
GH108
  IY61_00080 [AIM86311.1]
  IY61_07385 [AIM87691.1]
GH127
  IY61_18510 [AIM89812.1]
GH186
  IY61_10080 (MdoG) [AIM88202.1]
  IY61_07575 (MdoD) [AIM87724.1]
GHnc
  IY61_19090 [AIM89922.1]
  IY61_09830 [AIM88152.1]
GT1
  IY61_13865 [AIM88919.1]
GT2
  IY61_11845 [AIM88535.1]
  IY61_10960 [AIM88366.1]
  IY61_02795 [AIM86830.1]
  IY61_10815 [AIM88337.1]
  IY61_18180 (BcsA) [AIM89750.1]
  IY61_10940 [AIM88362.1]
  IY61_18650 [AIM89840.1]
  IY61_10805 [AIM88335.1]
  IY61_10075 [AIM88201.1]
  IY61_12365 (fragment) [AIM88634.1]
GT4
  IY61_18685 [AIM89847.1]
  IY61_10915 [AIM88357.1]
  IY61_10810 [AIM88336.1]
  IY61_10885 [AIM88351.1]
  IY61_18710 [AIM89852.1]
  IY61_18725 [AIM89855.1]
GT5
  IY61_17755 (GlgA) [AIM89667.1]
GT8
  IY61_18705 [AIM89851.1]
  IY61_18700 [AIM89850.1]
GT9
  IY61_18730 [AIM89856.1]
  IY61_18670 [AIM89844.1]
  IY61_18675 [AIM89845.1]
GT19
  IY61_01195 (LpxB) [AIM86532.1]
GT20
  IY61_05675 [AIM87370.1]
GT26
  IY61_19730 [AIM90038.1]
GT28
  IY61_00665 (MurG) [AIM86427.1]
GT30
  IY61_18735 [AIM89857.1]
GT35
  IY61_17750 [AIM89666.1]
  IY61_17655 [AIM89647.1]
GT51
  IY61_16685 (MtgA) [AIM89465.1]
  IY61_17550 (MrcA) [AIM89626.1]
  IY61_00995 (MrcB) [AIM86492.1]
  IY61_13075 [AIM88768.1]
GT56
  IY61_19720 [AIM90036.1]
GT73
  IY61_18690 [AIM89848.1]
GT83
  IY61_11860 (ArnT) [AIM88538.1]
GT119
  IY61_00660 [AIM86426.1]
  IY61_03170 [AIM86904.1]
GT120
  IY61_19725 [AIM90037.1]
GT121
  IY61_18680 [AIM89846.1]
GTnc
  IY61_10950 [AIM88364.1]
  IY61_20900 [AIM90247.1]
CE8
  IY61_03855 [AIM87028.1]
CE9
  IY61_03395 (NagA) [AIM86942.1]
CE11
  IY61_00695 (LpxC) [AIM86433.1]
CBM34+GH13
  IY61_02010 [AIM86680.1]
CBM48+GH13
  IY61_17770 [AIM89670.1]
  IY61_07910 [AIM87791.1]
  IY61_17765 [AIM89669.1]
  IY61_07920 [AIM87793.1]
CBM50
  IY61_13980 [AIM88942.1]
  IY61_14635 (NlpD) [AIM89067.1]
  IY61_05865 [AIM87408.1]
  IY61_15240 [AIM89183.1]